# One carbon pool by folate - Saccharomonospora xinjiangensis
KEGG pathway sacc00670
Organism: Saccharomonospora xinjiangensis (Prokaryotes > Bacteria > Actinomycetota > Saccharomonospora)
Derived from the reference map by orthology, which does not show that the pathway is active here.
Class: Metabolism > Metabolism of cofactors and vitamins

## Methionine degradation (module M00035, complete in this genome)
(1) L-Methionine => S-Adenosyl-L-methionine. Orthophosphate + Diphosphate + S-Adenosyl-L-methionine <=> ATP + L-Methionine + H2O (R00177, EC 2.5.1.6). Catalysed by S-adenosylmethionine synthetase: metK1 (EYD13_08875), metK2 (EYD13_14835).
(2) S-Adenosyl-L-methionine => S-Adenosyl-L-homocysteine. S-Adenosyl-L-methionine + DNA cytosine <=> S-Adenosyl-L-homocysteine + 5-Methylcytosine in DNA (R04858, EC 2.1.1.37). Catalysed by DNA (cytosine-5)-methyltransferase 1: haeIIIM (EYD13_17840).
(3) S-Adenosyl-L-homocysteine => L-Homocysteine. S-Adenosyl-L-homocysteine + H2O <=> Adenosine + L-Homocysteine (R00192, EC 3.13.2.1). Catalysed by adenosylhomocysteinase: ahcY (EYD13_14820).
(4) L-Serine + L-Homocysteine => L-Cystathionine. L-Serine + L-Homocysteine <=> L-Cystathionine + H2O (R01290, EC 4.2.1.22). Catalysed by cystathionine beta-synthase: cbs (EYD13_17670).

## C1-unit interconversion, prokaryotes (module M00140, partly present)
(1) Tetrahydrofolate <=> 5,10-Methylenetetrahydrofolate. 5,10-Methylenetetrahydrofolate + Glycine + H2O <=> Tetrahydrofolate + L-Serine (R00945, EC 2.1.2.1). Catalysed by glycine hydroxymethyltransferase: glyA1 (EYD13_07195), glyA2 (EYD13_11580).
(2) 5,10-Methylenetetrahydrofolate <=> 5,10-Methenyltetrahydrofolate. 5,10-Methylenetetrahydrofolate + NADP+ <=> 5,10-Methenyltetrahydrofolate + NADPH (R01220, EC 1.5.1.5). Catalysed by methylenetetrahydrofolate dehydrogenase (NADP+) / methenyltetrahydrofolate cyclohydrolase: folD (EYD13_02815).
(3) 5,10-Methenyltetrahydrofolate <=> 10-Formyltetrahydrofolate. 5,10-Methenyltetrahydrofolate + H2O <=> 10-Formyltetrahydrofolate + H+ (R01655, EC 3.5.4.9). Catalysed by methylenetetrahydrofolate dehydrogenase (NADP+) / methenyltetrahydrofolate cyclohydrolase: folD.
(4) 10-Formyltetrahydrofolate <=> Tetrahydrofolate. Reaction R00943. No gene is listed for this step.

## Further reactions
  5-Methyltetrahydrofolate <=> Tetrahydrofolate. 5-Methyltetrahydrofolate + L-Homocysteine <=> Tetrahydrofolate + L-Methionine (R00946, EC 2.1.1.13). Catalysed by 5-methyltetrahydrofolate--homocysteine methyltransferase: metH (EYD13_14825).
  Tetrahydrofolate <=> 5,10-Methylenetetrahydrofolate. [Protein]-S8-aminomethyldihydrolipoyllysine + Tetrahydrofolate <=> Dihydrolipoylprotein + 5,10-Methylenetetrahydrofolate + Ammonia (R04125, EC 2.1.2.10). Catalysed by glycine cleavage system T protein (aminomethyltransferase): gcvT1 (EYD13_07185).
  5,10-Methylenetetrahydrofolate <=> Tetrahydrofolate. 5,10-Methylenetetrahydrofolate + dUMP + NADPH + H+ <=> Tetrahydrofolate + dTMP + NADP+ (R06613, EC 2.1.1.148). Catalysed by thymidylate synthase (FAD): thyX (EYD13_14075).
  5,10-Methylenetetrahydrofolate => 5-Methyltetrahydrofolate. 5-Methyltetrahydrofolate + NAD+ <=> 5,10-Methylenetetrahydrofolate + NADH + H+ (R07168, EC 1.5.1.54). Catalysed by methylenetetrahydrofolate reductase (NADH): metF (EYD13_14815).
  5,10-Methenyltetrahydrofolate => Folinic acid. Folinic acid <=> 5,10-Methenyltetrahydrofolate + H2O (R02300, EC 2.1.2.10). Catalysed by glycine cleavage system T protein (aminomethyltransferase): gcvT1.
  Folinic acid => 5,10-Methenyltetrahydrofolate. ATP + Folinic acid + H+ <=> ADP + Orthophosphate + 5,10-Methenyltetrahydrofolate (R02301, EC 6.3.3.2). Catalysed by 5-formyltetrahydrofolate cyclo-ligase: EYD13_18235.
  5,10-Methenyltetrahydrofolate => Tetrahydrofolate. 5'-Phosphoribosylglycinamide + 5,10-Methenyltetrahydrofolate + H2O <=> 5'-Phosphoribosyl-N-formylglycinamide + Tetrahydrofolate (R04326, EC 2.1.2.2). Catalysed by phosphoribosylglycinamide formyltransferase 1: purN (EYD13_02775).
  10-Formyltetrahydrofolate => Tetrahydrofolate. 10-Formyltetrahydrofolate + H2O <=> Formate + Tetrahydrofolate (R00944, EC 3.5.1.10). Catalysed by formyltetrahydrofolate deformylase: purU (EYD13_01495).
  10-Formyltetrahydrofolate <=> Tetrahydrofolate. 10-Formyltetrahydrofolate + 5'-Phosphoribosylglycinamide <=> Tetrahydrofolate + 5'-Phosphoribosyl-N-formylglycinamide (R04325, EC 2.1.2.2). Catalysed by phosphoribosylglycinamide formyltransferase 1: purN.
  10-Formyltetrahydrofolate <=> Tetrahydrofolate. 10-Formyltetrahydrofolate + 1-(5'-Phosphoribosyl)-5-amino-4-imidazolecarboxamide <=> Tetrahydrofolate + 1-(5'-Phosphoribosyl)-5-formamido-4-imidazolecarboxamide (R04560, EC 2.1.2.3). Catalysed by phosphoribosylaminoimidazolecarboxamide formyltransferase / IMP cyclohydrolase: purH (EYD13_02780).
  L-Homocysteine => L-Methionine. S-Methyl-L-methionine + L-Homocysteine <=> 2 L-Methionine (R11063, EC 2.1.1.10). Catalysed by homocysteine S-methyltransferase: mmuM (EYD13_20740).

## Other genes on the map
  gcvP (EYD13_07180): Glycine dehydrogenase (decarboxylating) [K00281; EC 1.4.4.2]
  pdhD1 (EYD13_05730): Dihydrolipoyl dehydrogenase [K00382; EC 1.8.1.4]
  lpdC (EYD13_06045): Dihydrolipoyl dehydrogenase [K00382; EC 1.8.1.4]
  pdhD2 (EYD13_11790): Dihydrolipoyl dehydrogenase [K00382; EC 1.8.1.4]
  gcvH1 (EYD13_07190): Glycine cleavage system H protein [K02437]
  gcvH2 (EYD13_12590): Glycine cleavage system H protein [K02437]

## Modules complete in this genome
  Methionine degradation (M00035)
  Glycine cleavage system (M00621)
